Methionine biosynthesis in Vallitalea guaymasensis Ra1766G1

Genome GCF_018141425.1 (Clostridia); 6 of 10 orthologous groups present.

- ThrA, Homoserine dehydrogenase (COG0460; EC 1.1.1.3): HYG85_RS15250 (WP_212690387.1, 412 aa)
  (1) L-homoserine + NAD(+) = L-aspartate 4-semialdehyde + NADH + H(+). (2) L-homoserine + NADP(+) = L-aspartate 4-semialdehyde + NADPH + H(+)
- MetA, Homoserine O-succinyltransferase (COG1897; EC 2.3.1.46): HYG85_RS20145 (WP_212691166.1, 308 aa)
  L-homoserine + succinyl-CoA = O-succinyl-L-homoserine + CoA
- MET17, O-acetylhomoserine sulfhydrylase (COG2873; EC 2.5.1.49): HYG85_RS10585 (WP_212693435.1, 425 aa)
  O-acetyl-L-homoserine + methanethiol = L-methionine + acetate + H(+)
- MetH1, Methionine synthase I (cobalamin-dependent), methyltransferase domain (COG0646; EC 2.1.1.13): HYG85_RS19330 (WP_212691044.1, 592 aa), HYG85_RS19335 (WP_212691045.1, 807 aa)
  (6S)-5-methyl-5,6,7,8-tetrahydrofolate + L-homocysteine = (6S)-5,6,7,8-tetrahydrofolate + L-methionine
- MetH2, Methionine synthase I, cobalamin-binding domain (COG1410; EC 2.1.1.13): HYG85_RS19335 (WP_212691045.1, 807 aa)
  (6S)-5-methyl-5,6,7,8-tetrahydrofolate + L-homocysteine = (6S)-5,6,7,8-tetrahydrofolate + L-methionine
- MetK, S-adenosylmethionine synthetase (COG0192; EC 2.5.1.6): HYG85_RS08800 (WP_212693726.1, 396 aa)
  L-methionine + ATP + H2O = S-adenosyl-L-methionine + phosphate + diphosphate
Not found in this genome: MetC (COG0626), MET2 (COG2021), MetE (COG0620), MetK2 (COG1812)
